A KEGG organism pathway
Organism: Streptomyces graminofaciens (Prokaryotes > Bacteria > Actinomycetota > Streptomyces)
The steps and any description are KEGG's general ones. This genome's genes are matched to them by orthology.

## Reaction sequence 1
Step 1: Propanoyl-CoA => (S)-Methylmalonyl-CoA. ATP + Propanoyl-CoA + HCO3- <=> ADP + Orthophosphate + (S)-Methylmalonyl-CoA (R01859, EC 6.4.1.3). Catalysed by propionyl-CoA carboxylase beta subunit: SGFS_046720; acetyl-CoA/propionyl-CoA/long-chain acyl-CoA carboxylase, biotin carboxylase, biotin carboxyl carrier protein: SGFS_046760.
Step 2: (S)-Methylmalonyl-CoA <=> (R)-Methylmalonyl-CoA. (R)-Methylmalonyl-CoA <=> (S)-Methylmalonyl-CoA (R02765, EC 5.1.99.1). Catalysed by methylmalonyl-CoA/ethylmalonyl-CoA epimerase: SGFS_042100.
Step 3: (R)-Methylmalonyl-CoA <=> Succinyl-CoA (R00833, EC 5.4.99.2). Catalysed by methylmalonyl-CoA mutase: SGFS_100830, SGFS_100840; methylmalonyl-CoA mutase, N-terminal domain: SGFS_040810, SGFS_073860.

## Further reactions
* Propenoyl-CoA <=> 3-Hydroxypropionyl-CoA. 3-Hydroxypropionyl-CoA <=> Propenoyl-CoA + H2O (R03045, EC 4.2.1.17). Catalysed by enoyl-CoA hydratase: SGFS_006340, SGFS_041130, SGFS_078710; 3-hydroxyacyl-CoA dehydrogenase / enoyl-CoA hydratase / 3-hydroxybutyryl-CoA epimerase: SGFS_027000.
* 3-Oxopropanoate => Acetyl-CoA. 3-Oxopropanoate + CoA + NAD+ <=> Acetyl-CoA + CO2 + NADH + H+ (R00705, EC 1.2.1.18, 1.2.1.27). Catalysed by malonate-semialdehyde dehydrogenase (acetylating) / methylmalonate-semialdehyde dehydrogenase: SGFS_007490, SGFS_054110, SGFS_075040.
* 3-Oxopropanoate => Acetyl-CoA. 3-Oxopropanoate + CoA + NADP+ <=> Acetyl-CoA + CO2 + NADPH + H+ (R00706, EC 1.2.1.18). Catalysed by malonate-semialdehyde dehydrogenase (acetylating) / methylmalonate-semialdehyde dehydrogenase: SGFS_007490, SGFS_054110, SGFS_075040.
* Propanoyl-CoA <=> Propionyladenylate. Propionyladenylate + CoA <=> AMP + Propanoyl-CoA (R00926, EC 6.2.1.1, 6.2.1.17). Catalysed by acetyl-CoA synthetase: SGFS_009810, SGFS_031730, SGFS_052720, SGFS_067600; propionyl-CoA synthetase: SGFS_010400.
* Propionyladenylate <=> Propanoate. ATP + Propanoate <=> Diphosphate + Propionyladenylate (R01354, EC 6.2.1.1, 6.2.1.17). Catalysed by acetyl-CoA synthetase: SGFS_009810, SGFS_031730, SGFS_052720, SGFS_067600; propionyl-CoA synthetase: SGFS_010400.
* Propanoate <=> Propanoyl-CoA. ATP + Propanoate + CoA <=> ADP + Orthophosphate + Propanoyl-CoA (R00920, EC 6.2.1.13). Catalysed by acetate---CoA ligase (ADP-forming): SGFS_022320, SGFS_054440.
* Propanoyl phosphate <=> Propanoyl-CoA. Propanoyl-CoA + Orthophosphate <=> Propanoyl phosphate + CoA (R00921, EC 2.3.1.8). Catalysed by phosphate acetyltransferase: SGFS_041840.
* Thiamin diphosphate + 2-Oxobutanoate => 2-(alpha-Hydroxypropyl)thiamine diphosphate. 2-Oxobutanoate + Thiamin diphosphate <=> 2-(alpha-Hydroxypropyl)thiamine diphosphate + CO2 (R10996, EC 1.2.4.4). Catalysed by 2-oxoisovalerate dehydrogenase E1 component subunit alpha: SGFS_016970, SGFS_035630, SGFS_060420, SGFS_060560; 2-oxoisovalerate dehydrogenase E1 component subunit beta: SGFS_016980, SGFS_035640, SGFS_060430, SGFS_060570.
* 2-(alpha-Hydroxypropyl)thiamine diphosphate + Enzyme N6-(lipoyl)lysine <=> Enzyme N6-(S-propyldihydrolipoyl)lysine + Thiamin diphosphate (R10997, EC 1.2.4.4). Catalysed by 2-oxoisovalerate dehydrogenase E1 component subunit alpha: SGFS_016970, SGFS_035630, SGFS_060420, SGFS_060560; 2-oxoisovalerate dehydrogenase E1 component subunit beta: SGFS_016980, SGFS_035640, SGFS_060430, SGFS_060570.
* Enzyme N6-(S-propyldihydrolipoyl)lysine => Enzyme N6-(dihydrolipoyl)lysine + Propanoyl-CoA. Propanoyl-CoA + Enzyme N6-(dihydrolipoyl)lysine <=> CoA + Enzyme N6-(S-propyldihydrolipoyl)lysine (R10998, EC 2.3.1.168). Catalysed by 2-oxoisovalerate dehydrogenase E2 component (dihydrolipoyl transacylase): SGFS_016990, SGFS_035650, SGFS_060440, SGFS_060580.
* Enzyme N6-(dihydrolipoyl)lysine => Enzyme N6-(lipoyl)lysine. Enzyme N6-(dihydrolipoyl)lysine + NAD+ <=> Enzyme N6-(lipoyl)lysine + NADH + H+ (R07618, EC 1.8.1.4). Catalysed by dihydrolipoyl dehydrogenase: SGFS_010090, SGFS_084000.
* Propanoate <=> Propanoyl phosphate. ATP + Propanoate <=> ADP + Propanoyl phosphate (R01353, EC 2.7.2.1). Catalysed by acetate kinase: SGFS_002180, SGFS_041850.
* beta-Alanine <=> 3-Oxopropanoate. beta-Alanine + 2-Oxoglutarate <=> 3-Oxopropanoate + L-Glutamate (R00908, EC 2.6.1.19). Catalysed by 4-aminobutyrate aminotransferase: SGFS_098810, SGFS_030600; 4-aminobutyrate aminotransferase / (S)-3-amino-2-methylpropionate transaminase / 5-aminovalerate transaminase: SGFS_018190, SGFS_038890.
* Acetyl-CoA => Malonyl-CoA. ATP + Acetyl-CoA + HCO3- <=> ADP + Orthophosphate + Malonyl-CoA (R00742, EC 6.4.1.2). Catalysed by acetyl-CoA carboxylase, biotin carboxylase subunit: SGFS_009580; acetyl-CoA carboxylase biotin carboxyl carrier protein: SGFS_009570; acetyl-CoA/propionyl-CoA/long-chain acyl-CoA carboxylase, biotin carboxylase, biotin carboxyl carrier protein: SGFS_046760.
* (S)-Methylmalonate semialdehyde => Propanoyl-CoA. (S)-Methylmalonate semialdehyde + CoA + NAD+ <=> Propanoyl-CoA + CO2 + NADH + H+ (R00935, EC 1.2.1.27). Catalysed by malonate-semialdehyde dehydrogenase (acetylating) / methylmalonate-semialdehyde dehydrogenase: SGFS_007490, SGFS_054110, SGFS_075040.
* Succinate <=> Succinyl-CoA. ATP + Succinate + CoA <=> ADP + Orthophosphate + Succinyl-CoA (R00405, EC 6.2.1.5). Catalysed by succinyl-CoA synthetase alpha subunit: SGFS_029040, SGFS_073280; succinyl-CoA synthetase beta subunit: SGFS_029050, SGFS_073270.

## Other genes on the map
* SGFS_054820: uncharacterized protein [K27596; EC 6.4.1.-]

This pathway is Propanoate metabolism - Streptomyces graminofaciens.
KEGG pathway sgrf00640
Class: Metabolism > Carbohydrate metabolism
